RNA processing > RNA surveillance > mRNA deadenylation-dependent decay > mRNA deadenylation > poly(A)-specific ribonuclease (PARN)
Setaria viridis, MapMan bin assignment (PLAZA 5.0)

Identifier: 16.4.2.1.1
Parent bin: RNA processing > RNA surveillance > mRNA deadenylation-dependent decay > mRNA deadenylation

Genes assigned to this bin (1):
- LOC117864345 (poly(A)-specific ribonuclease PARN)
